# MYB67 targets

Organism: Arabidopsis thaliana
Source: PlantRegMap

Targets with a motif in open or footprinted chromatin (301):
4CL1, 4CL3, ABA2, ABC4, ACD32.1, ACLA-3, ADF9, ADT4, AGO7, AGO9, AKN2, ALDH3F1, ALDH3I1, ALMT9, ALPHA-VPE, APC2, APR2, ARFB1B, AT1G04200, AT1G05270, AT1G06000, AT1G06470, AT1G06550, AT1G06560, AT1G07760,
AT1G09470, AT1G11785, AT1G15760, AT1G16858, AT1G16860, AT1G18270, AT1G18280, AT1G19340, AT1G19720, AT1G19970, AT1G19980, AT1G20770, AT1G20950, AT1G22410, AT1G23110, AT1G23120, AT1G24600, AT1G25510, AT1G28400, AT1G28610, AT1G28680, AT1G28815, AT1G29700, AT1G29710, AT1G29760,
AT1G32360, AT1G36060, AT1G47530, AT1G48953, AT1G52330, AT1G52620, AT1G53790, AT1G53800, AT1G58025, AT1G61850, AT1G62181, AT1G63290, AT1G68440, AT1G68650, AT1G69900, AT1G70650, AT1G71691, AT1G75180, AT1G75190, AT1G75400, AT1G75800, AT1G78995, AT1G80930, AT2G15580, AT2G20670,
AT2G21200, AT2G22530, AT2G23100, AT2G23110, AT2G29970, AT2G31090, AT2G31790, AT2G32320, AT2G35120, AT2G35850, AT2G38800, AT2G40925, AT2G43370, AT2G43760, AT2G44660, AT2G44730, AT2G45750, AT2G46160, AT2G46320, AT2G46550, AT2G47370, AT2G48160, AT3G01705, AT3G01810, AT3G02468,
AT3G03150, AT3G03160, AT3G08680, AT3G09570, AT3G11780, AT3G11800, AT3G14360, AT3G15548, AT3G15550, AT3G15870, AT3G16210, AT3G23570, AT3G25940, AT3G27570, AT3G27884, AT3G47550, AT3G48180, AT3G48880, AT3G56350, AT3G56370, AT3G58600, AT3G58610, AT3G59340, AT3G61750, AT3G66652,
AT4G00200, AT4G02420, AT4G02450, AT4G03140, AT4G13110, AT4G22110, AT4G27020, AT4G29610, AT4G31136, AT4G33760, AT4G34215, AT4G38780, AT4G38781, AT4G38790, AT4G39140, AT4G39530, AT4G39930, AT4G39970, AT5G01020, AT5G02160, AT5G02220, AT5G03510, AT5G05670, AT5G07400, AT5G08690,
AT5G09620, AT5G10946, AT5G11880, AT5G14980, AT5G15880, AT5G16340, AT5G18900, AT5G20740, AT5G22020, AT5G23820, AT5G24760, AT5G26280, AT5G26600, AT5G27400, AT5G27410, AT5G27889, AT5G27890, AT5G35180, AT5G36920, AT5G41670, AT5G42250, AT5G43403, AT5G47250, AT5G47260, AT5G51812,
AT5G53570, AT5G56840, AT5G56890, AT5G59930, AT5G61670, AT5G62910, AT5G63300, AT5G63480, AT5G65480, AT5G65533, AT5G65660, AT5G66053, AT5G66120, ATCHR12, ATR2, ATRAD17, AXS2, BEE3, BGAL8, BGLU13, BIO2, C4H, CAD5, CARA, CBR,
CCR1, CHR4, CINV1, CINV2, CKB4, CLE9, CM1, CML23, CRT1b, CYP38, CYP710A1, CYP711A1, CYP83A1, CYSD1, ddf2, DGL1, DHNAT1, DIR6, DSK2, EC1.3, EDA9, EDR2, F3H, FADA, Fh5,
FLA9, FQR1, G6PD4, GA3OX1, GolS1, GSR 1, HAT22, HCT, HMA5, HOG1, HSF A4A, HSP23.6-MITO, HSP93-III, IAA10, iqd17, IQD23, IQD3, KAT1, KAT5, KCS10, MCM6, MIR777, MKP2, NAC053, NAC071,
NF-YC4, NIP7;1, NIT4, NP3, OASB, PAL2, PAP28, PCME, PD1, PGSIP5, PLA2-ALPHA, PLS, PME44, Pnsl5, PP2-A11, PPD1, PSAT, PSK2, PUP8, RAT5, RBOHA, REV3, RNR2A, ROP2, RPS6,
SAMDC, SAUL1, SHR, SHS1, SK42, SKD1, SOB5, SOS4, SYP21, THE1, TIM, TPR3, TPX1, TRM19, TSA1, UGT71C4, UGT74D1, ULT1, UNE18, VAD1, VPS54, VTC5, XEG113, XTH5, ZAT,
ZTL

Transcription factor gene: AT3G12720
